A KEGG organism pathway
Organism: Neisseria cinerea (Prokaryotes > Bacteria > Betaproteobacteria > Neisseria)
Projected from a reference pathway through KEGG orthologs, so not all of it need apply to this organism.

Genes:
  mfd (NCTC10294_00797): transcription-repair coupling factor [K03723; EC 5.6.2.4]
  uvrA (NCTC10294_00852): excinuclease ABC subunit A [K03701]
  uvrB (NCTC10294_00619): excinuclease ABC subunit B [K03702]
  uvrC (NCTC10294_00625): excinuclease ABC subunit C [K03703]
  uvrD (NCTC10294_01434): UvrD [K03657; EC 5.6.2.4]
  polA (NCTC10294_01736): DNA polymerase I [K02335; EC 2.7.7.7]
  ligA_1 (NCTC10294_00297): DNA ligase [K01972; EC 6.5.1.2]

This pathway is Nucleotide excision repair - Neisseria cinerea.
KEGG pathway ncz03420
Class: Genetic Information Processing > Replication and repair
